Pathway: Nitrotoluene degradation - Tsukamurella pulmonis
KEGG pathway tpul00633
Organism: Tsukamurella pulmonis (Prokaryotes > Bacteria > Actinomycetota > Tsukamurella)
Genes are placed on KEGG's reference pathway by orthology. The organism may not use every step.
Class: Metabolism > Xenobiotics biodegradation and metabolism

Reactions:
* Trinitrotoluene => 4-Hydroxylamino-2,6-dinitrotoluene. Trinitrotoluene + 2 NADPH + 2 H+ <=> 4-Hydroxylamino-2,6-dinitrotoluene + 2 NADP+ + H2O (R08014, EC 1.-.-.-). Catalysed by N-ethylmaleimide reductase: TPB0596_21150.
* Trinitrotoluene => 4-Hydroxylamino-2,6-dinitrotoluene. Trinitrotoluene + 2 NADH + 2 H+ <=> 4-Hydroxylamino-2,6-dinitrotoluene + 2 NAD+ + H2O (R08017, EC 1.-.-.-). Catalysed by N-ethylmaleimide reductase: TPB0596_21150.
* Trinitrotoluene => 2-Hydroxylamino-4,6-dinitrotoluene. Trinitrotoluene + 2 NADH + 2 H+ <=> 2-Hydroxylamino-4,6-dinitrotoluene + 2 NAD+ + H2O (R08042, EC 1.-.-.-). Catalysed by N-ethylmaleimide reductase: TPB0596_21150.
